Tetrahydrofolate interconversion in Mollisia scopiformis

Class: One-carbon metabolism. Proteins placed by automatic annotation (unreviewed entries).

Member: glycine hydroxymethyltransferase (EC 2.1.2.1). Genes: LY89DRAFT_688445 (A0A194WWB6), LY89DRAFT_649169 (A0A194X3E0)
  (6R)-5,10-methylene-5,6,7,8-tetrahydrofolate + glycine + H2O = (6S)-5,6,7,8-tetrahydrofolate + L-serine [RHEA:15481]
Member: formate--tetrahydrofolate ligase (EC 6.3.4.3). Genes: LY89DRAFT_738559 (A0A194WVD0)
  (6S)-5,6,7,8-tetrahydrofolate + formate + ATP = (6R)-10-formyltetrahydrofolate + ADP + phosphate [RHEA:20221]
Other members. Genes: LY89DRAFT_769751 (A0A132B1L8), LY89DRAFT_718062 (A0A194XAZ9)
